glutamate removal from folates

Organism: Amborella trichopoda
Source: AmborellaCyc enzyme list, placed on PMN pathways by enzyme name (computationally predicted pathway/genome database)

Identifier: PWY-2161B
Pathway class: Folate Biosynthesis
Evidence in the reference record: computational

Summary (from the reference record of this pathway):
General Background Folates are required in a variety of reactions (known as one-carbon metabolism) in both bacterial and mammalian tissues, where they act as carriers of one-carbon units in various oxidation states. These one-carbon units are utilized in the biosynthesis of various cellular components, including glycine, methionine, formylmethionine, thymidylate, pantothenate and purine nucleotides. During folate biosynthesis the enzyme EC 6.3.2.12, dihydrofolate synthase, adds an L-glutamate residue to 7,8-dihydropteroate, resulting in 7,8-dihydrofolate monoglutamate, also known as H2PteGlu1. This molecule in turn is reduced by dihydrofolate reductase to tetrahydropteroyl mono-L-glutamate (tetrahydrofolate, H4PteGlu1, or THF) (see superpathway of tetrahydrofolate biosynthesis and salvage). THF can then be converted to several other folate molecules [PMID 11501996] (see folate transformations I). However, most folate molecules are further modified in cells by successive additions of L-glutamate residues, forming folate polyglutamates (or folylpoly-γ-glutamates) (see folate polyglutamylation). Most of the glutamate residues are added by γ-carboxy-linked polyglutamylation via an amide linkage to the γ-carboxylate group of the folate or folate derivative. Since these isopeptide bonds are different from the more common α-carboxyl-linked amide bonds, they are not hydrolyzed by most peptidases or proteases. About This Pathway As vertebrates are not able to synthesize folate in vivo, they are absolutely dependent on nutritional sources, making folate a vitamin. Food folates exist mainly as the polyglutamylated forms N5-methyl-tetrahydrofolate (N5-methyl-H4PteGlun) and N10-formyl-tetrahydrofolate (N10-formyl-H4PteGlun) [PMID 405403]. In animals, during the absorption of food folates, which are usually polyglutamylated, the folate derivatives are hydrolyzed to a mono-glutamate level prior to transport by the enzyme EC 3.4.19.9, γ-glutamyl hydrolase. The monoglutamylated forms are then metabolized within the enterocyte into N5-methyl-tetrahydropteroyl mono-L-glutamate. This monoglutamyl folate coenzyme is the plasma form of the vitamin [PMID 13906633, 2736319], and is transported to peripheral tissues where it is demethylated by the vitamin B12-dependent EC 2.1.1.13, methionine synthase, to monoglutamyl tetrahydrofolate (H4PteGlu1). γ-Glutamyl hydrolases were characterized from multiple sources, and exhibit either endo- or exopeptidase activity, depending on the organism and tissue of origin [PMID 6547136]. In mammals they are often lysosomal with an acidic pH optimum [PMID 2174100]. The enzyme is often sulfhydryl and zinc dependent [PMID 2867095, 2341911], may be heavily glycosylated [PMID 1150668, 8343522], and has molecular mass between 50 and 150 kDa.

Reactions in order:
1. a tetrahydrofolate + n-1 H2O => 5,6,7,8-tetrahydrofolate + n-1 L-glutamate (EC 3.4.19.9; RXN-3741)
   enzyme: Folatepolyglutamate(n), encoded by V1.0_SCAFFOLD00170.23

Genes (1): V1.0_SCAFFOLD00170.23
